A KEGG organism pathway
Organism: Drechmeria coniospora (Eukaryotes > Fungi > Ascomycetes > Sordariomycetes)
Projected from a reference pathway through KEGG orthologs, so not all of it need apply to this organism.

## Genes
  DCS_04891 (63717534): (RefSeq) hypothetical protein [K01052; EC 3.1.1.13]
  DCS_00856 (63713499): (RefSeq) alpha/beta hydrolase [K01054; EC 3.1.1.23]
  DCS_08084 (63720727): (RefSeq) hypothetical protein [K01495; EC 3.5.4.16]
  DCS_00724 (63713367): (RefSeq) aromatic-L-amino-acid decarboxylase [K01593; EC 4.1.1.28, 4.1.1.105]
  DCS_05678 (63718321): (RefSeq) hypothetical protein [K03083; EC 2.7.11.26]
  DCS_02417 (63715060): (RefSeq) heat shock protein 70-2 [K03283]
  DCS_06600 (63719243): (RefSeq) hsp70 family protein [K03283]
  DCS_04096 (63716739): (RefSeq) hypothetical protein [K04079]
  DCS_01885 (63714528): (RefSeq) mitogen activated protein kinase [K04371; EC 2.7.11.24]
  DCS_03638 (63716281): (RefSeq) G protein beta subunit [K04536]
  DCS_00654 (63713297): (RefSeq) hypothetical protein [K04630]
  DCS_02563 (63715206): (RefSeq) guanine nucleotide-binding protein alpha-1 subunit [K04630]
  DCS_04465 (63717108): (RefSeq) histone deacetylase RpdA/Rpd3 [K06067; EC 3.5.1.98]
  DCS_03549 (63716192): (RefSeq) TOR kinase [K07203; EC 2.7.11.1]
  DCS_07035 (63719678): (RefSeq) Tubulin beta chain [K07375]
  DCS_07969 (63720612): (RefSeq) Mediator of RNA polymerase II transcription subunit 14 [K15156]

The pathway described above: map04900 - Drechmeria coniospora
KEGG pathway dcon04900
